Organism: Rattus norvegicus (translated from human by orthology)

Regulation collected from pathway and interaction resources:
1. Gsk3a (Glycogen synthase kinase-3 alpha) activates (majority of sources) or inhibits [this gene product] [SIGNOR; PMID 18042454]
2. Gsk3b activates (majority of sources) or inhibits [this gene product] [SIGNOR; PMID 18042454]
3. Hoxd12 inhibits [this gene product] [SIGNOR; PMID 11036080]
4. Prrx1 (Paired mesoderm homeobox protein 1) inhibits [this gene product] [SIGNOR; PMID 11036080]
5. Signalling regulators without a cited paper, each acts on [this gene product]: Mapk8 [iPTMnet]
6. Signalling regulators without a cited paper, each inhibits [this gene product]: Spi1 [Wang]
7. Binding partners, no direction known: A6JL80 [HINT, IntAct; PMID 20102225, 33961781, 23661758]; F7F9I0 [KEGG]; [this gene product] [BioGRID, HINT, HPRD, IntAct, Lit-BM-17; PMID 12196529, 12499396, 12514174, 14965474, 15107855, 16219768, 20102225, 20211142, 23661758]

Target: Mafb
Identifier: P54842
Protein name: Transcription factor MafB